EMBL GEMs Mucilaginibacter mallensis MP1X4: Valine, leucine and isoleucine degradation
Organism: Mucilaginibacter mallensis MP1X4
4 reactions and 4 genes.
The model file names no subsystems; reactions are grouped by the subsystem or pathway that their identifiers have in BiGG, VMH, KEGG or MetaCyc, so a group may be only a fragment of its pathway.

1. 3-hydroxyacyl-CoA dehydratase (3-hydroxyisobutyryl-CoA) (mitochondria) (ECOAH12), EC 4.2.1.17
   H2O + 2-Methylprop-2-enoyl-CoA → (S)-3-Hydroxyisobutyryl-CoA  (cytosol)

2. 2 Methylprop 2 enoyl CoA  2 Methylbut 2 enoyl CoA (ECOAH9ir), EC 4.2.1.17
   H2O + Trans-2-Methylbut-2-enoyl-CoA ⇌ (S)-3-Hydroxy-2-methylbutyryl-CoA  (cytosol)
   Genes: WP_091369718.1 or WP_091380017.1

3. 3 hydroxyacyl CoA dehydrogenase  2 Methylacetoacetyl CoA (HACD9), EC 1.1.1.35
   NAD+ + (S)-3-Hydroxy-2-methylbutyryl-CoA ⇌ H+ + NADH + 2-Methyl-3-acetoacetyl-CoA  (cytosol)
   Genes: WP_091381006.1

4. 2-Methylacetyl-CoA thiolase (MACCOAT), EC 2.3.1.9
   CoA + 2-Methyl-3-acetoacetyl-CoA → Acetyl-CoA + Propanoyl-CoA  (cytosol)
   Genes: WP_091380023.1